Organism: Gluconacetobacter johannae. Proteins placed by automatic annotation (unreviewed entries).

Member: thymidylate synthase (FAD) (EC 2.1.1.148). Genes: thyX (HLH21_12165, A0A7W4P783)
  dUMP + (6R)-5,10-methylene-5,6,7,8-tetrahydrofolate + NADPH + H(+) = dTMP + (6S)-5,6,7,8-tetrahydrofolate + NADP(+) [RHEA:29043]

Pathway: dTTP biosynthesis (pyrimidine metabolism) in Gluconacetobacter johannae.
